Tetrahydrofolate interconversion in Gordonia malaquae NBRC 108250

Class: One-carbon metabolism. Proteins placed by automatic annotation (unreviewed entries).

Member: glycine hydroxymethyltransferase (EC 2.1.2.1). Genes: glyA (GM1_019_00540, M3UXU1), glyA (GM1_039_00210, M3UZX0)
  (6R)-5,10-methylene-5,6,7,8-tetrahydrofolate + glycine + H2O = (6S)-5,6,7,8-tetrahydrofolate + L-serine [RHEA:15481]
Member: methylenetetrahydrofolate reductase (NADH) (EC 1.5.1.54); methylenetetrahydrofolate reductase [NAD(P)H] (EC 1.5.1.20). Genes: metF (GM1_004_00850, M3UH42)
  (6S)-5-methyl-5,6,7,8-tetrahydrofolate + NAD(+) = (6R)-5,10-methylene-5,6,7,8-tetrahydrofolate + NADH + H(+) [RHEA:19821]
Member: methylenetetrahydrofolate dehydrogenase (NADP(+)) (EC 1.5.1.5); methenyltetrahydrofolate cyclohydrolase (EC 3.5.4.9). Genes: folD (GM1_031_00210, M3VC24)
  (6R)-5,10-methylene-5,6,7,8-tetrahydrofolate + NADP(+) = (6R)-5,10-methenyltetrahydrofolate + NADPH [RHEA:22812]
  (6R)-5,10-methenyltetrahydrofolate + H2O = (6R)-10-formyltetrahydrofolate + H(+) [RHEA:23700]
